Tetrahydrofolate biosynthesis in Coraliomargarita akajimensis DSM 45221

Class: Cofactor biosynthesis. Proteins placed by automatic annotation (unreviewed entries).

Sub-pathway: 2-amino-4-hydroxy-6-hydroxymethyl-7,8-dihydropteridine diphosphate from 7,8-dihydroneopterin triphosphate
Step 3 of 4: dihydroneopterin aldolase (EC 4.1.2.25). Genes: Caka_2396 (D5END6)
  7,8-dihydroneopterin = 6-hydroxymethyl-7,8-dihydropterin + glycolaldehyde [RHEA:10540]

Sub-pathway: 7,8-dihydrofolate from 2-amino-4-hydroxy-6-hydroxymethyl-7,8-dihydropteridine diphosphate and 4-aminobenzoate
Step 1 of 2: dihydropteroate synthase (EC 2.5.1.15). Genes: Caka_2395 (D5END5)
  (7,8-dihydropterin-6-yl)methyl diphosphate + 4-aminobenzoate = 7,8-dihydropteroate + diphosphate [RHEA:19949]

Sub-pathway: 5,6,7,8-tetrahydrofolate from 7,8-dihydrofolate
Step 1 of 1: dihydrofolate reductase (EC 1.5.1.3). Genes: Caka_1328 (D5EIU9)
  (6S)-5,6,7,8-tetrahydrofolate + NADP(+) = 7,8-dihydrofolate + NADPH + H(+) [RHEA:15009]

Not placed at a step:
Other members. Genes: Caka_2397 (D5END7)
